L-lysine degradation via saccharopine pathway in Kushneria avicenniae

Class: Amino-acid degradation. Proteins placed by automatic annotation (unreviewed entries).

Sub-pathway: glutaryl-CoA from L-lysine
Step 6 of 6: dihydrolipoyllysine-residue succinyltransferase (EC 2.3.1.61). Genes: SAMN05421848_0563 (A0A1I1GGJ2)
  N(6)-[(R)-dihydrolipoyl]-L-lysyl-[protein] + succinyl-CoA = N(6)-[(R)-S(8)-succinyldihydrolipoyl]-L-lysyl-[protein] + CoA [RHEA:15213]
